Peribacillus simplex IMGN11
===========================

Carbohydrate-active enzymes of this genome, by CAZy family (locus or protein name [GenBank protein]).
Taxonomy ID: 1478
Lineage: cellular organisms; Bacteria; Bacillati; Bacillota; Bacilli; Caryophanales; Bacillaceae; Peribacillus
Glycoside Hydrolases (GH) in 33 proteins; GlycosylTransferases (GT) in 36 proteins; Carbohydrate Esterases (CE) in 10 proteins; Carbohydrate-Binding Modules (CBM) in 24 proteins

GH1
  AAEY33_06915 [XBE71548.1]
GH3
  AAEY33_25255 (NagZ) [XBE69824.1]
  AAEY33_12000 [XBE72474.1]
GH4
  AAEY33_08975 [XBE71932.1]
  AAEY33_16865 [XBE68273.1]
GH8
  AAEY33_24280 [XBE69668.1]
GH13
  AAEY33_06195 [XBE71425.1]
  AAEY33_26030 [XBE69968.1]
  AAEY33_06200 [XBE71426.1]
  AAEY33_27815 [XBE70308.1]
  AAEY33_10290 (TreC) [XBE72159.1]
GH14+CBM20
  AAEY33_13815 [XBE72794.1]
GH15
  AAEY33_14760 [XBE67887.1]
GH23
  AAEY33_06460 [XBE71473.1]
  AAEY33_13340 [XBE72709.1]
GH25+CBM50
  AAEY33_09625 [XBE72048.1]
GH32
  AAEY33_06705 [XBE72871.1]
  AAEY33_10535 [XBE72917.1]
GH32+CBM66+CBM66+CBM38+GH32
  AAEY33_06745 [XBE72872.1]
GH68
  AAEY33_06700 [XBE71510.1]
GH73
  AAEY33_24215 [XBE69656.1]
GH73+CBM50
  AAEY33_10365 [XBE72172.1]
GH170
  AAEY33_10205 [XBE72145.1]
  AAEY33_16855 [XBE68271.1]
  AAEY33_11995 [XBE72473.1]
GH171
  AAEY33_12005 [XBE72928.1]
GHnc
  AAEY33_15420 [XBE68008.1]
GT1
  AAEY33_23595 [XBE69537.1]
GT2
  AAEY33_04630 [XBE71134.1]
  AAEY33_19245 [XBE68727.1]
  AAEY33_19275 [XBE68733.1]
  AAEY33_26720 [XBE70098.1]
GT4
  AAEY33_26700 (fragment) [XBE70095.1]
  AAEY33_14625 (fragment) [XBE67863.1]
  AAEY33_17465 (BshA) [XBE68389.1]
  AAEY33_24815 [XBE69764.1]
  AAEY33_24820 [XBE69765.1]
  AAEY33_14545 (fragment) [XBE67847.1]
  AAEY33_26675 [XBE70090.1]
  AAEY33_27540 [XBE70256.1]
  AAEY33_24185 [XBE69650.1]
  AAEY33_27575 [XBE70263.1]
  AAEY33_04145 [XBE71043.1]
  AAEY33_04155 [XBE71045.1]
  AAEY33_14655 [XBE67867.1]
GT5
  AAEY33_14740 (GlgA) [XBE67883.1]
GT26
  AAEY33_26680 [XBE70091.1]
GT28
  AAEY33_15995 [XBE68113.1]
  AAEY33_24380 [XBE69685.1]
  AAEY33_24420 [XBE69693.1]
GT51
  AAEY33_05600 [XBE71312.1]
  AAEY33_25620 [XBE69893.1]
  AAEY33_20560 [XBE68979.1]
  AAEY33_17325 [XBE68361.1]
  AAEY33_27240 [XBE70198.1]
  AAEY33_05030 [XBE71206.1]
GT119
  AAEY33_25990 [XBE69960.1]
  AAEY33_07280 [XBE71614.1]
  AAEY33_04975 [XBE71197.1]
  AAEY33_08020 (SpovE) [XBE71757.1]
GT133
  AAEY33_27545 [XBE70257.1]
GTnc
  AAEY33_26695 (fragment) [XBE70094.1]
  AAEY33_19265 [XBE68731.1]
CE4
  AAEY33_08730 [XBE71888.1]
  AAEY33_24390 [XBE69687.1]
  AAEY33_15915 [XBE68097.1]
  AAEY33_24495 [XBE69706.1]
  AAEY33_03020 (PdaA) [XBE72830.1]
  AAEY33_21750 [XBE69197.1]
  AAEY33_00930 (PdaB) [XBE70493.1]
  AAEY33_24430 [XBE73034.1]
CE9
  AAEY33_01280 (NagA) [XBE70551.1]
CE14
  AAEY33_17470 (Bshb1) [XBE68390.1]
CBM34+GH13
  AAEY33_06185 [XBE71423.1]
CBM50
  AAEY33_22155 [XBE73019.1]
  AAEY33_17745 [XBE68442.1]
  AAEY33_27890 [XBE70323.1]
  AAEY33_15685 [XBE68056.1]
  AAEY33_15860 [XBE68087.1]
  AAEY33_15095 [XBE67950.1]
  AAEY33_19755 (SpoviD) [XBE68826.1]
  AAEY33_02745 [XBE70797.1]
  AAEY33_19585 (SafA) [XBE68793.1]
  AAEY33_10335 [XBE72167.1]
CBM50+CBM50
  AAEY33_25365 [XBE69845.1]
CBM50+CBM50+CBM50
  AAEY33_04705 [XBE71148.1]
  AAEY33_26740 [XBE70102.1]
CBM50+CBM50+CBM50+GH18
  AAEY33_24030 [XBE69619.1]
CBM50+CBM50+GH18
  AAEY33_25495 [XBE69869.1]
  AAEY33_15455 [XBE68014.1]
  AAEY33_23385 [XBE69500.1]
CBMnc+GH13
  AAEY33_14755 (GlgB) [XBE67886.1]